A KEGG organism pathway
Organism: Magnetospirillum sp. XM-1 (Prokaryotes > Bacteria > Alphaproteobacteria > Magnetospirillum)
Derived from the reference map by orthology, which does not show that the pathway is active here.

Interactions and regulation (reference wiring, genes placed by orthology)
  ptsI activates npr by phosphorylation.
  npr activates XM1_0543 [manXa] by phosphorylation.
  XM1_0543 [manXa] is linked to D-Mannose 6-phosphate (relation type not given).
  D-Mannose is linked to XM1_0543 [manXa] (relation type not given).
  Nitrogen is linked to ptsN (relation type not given).

Genes
  ptsI (XM1_0541): Phosphoenolpyruvate-protein phosphotransferase [K08483; EC 2.7.3.9]
  npr (XM1_0542): phosphohistidinoprotein-hexose phosphotransferase component of N-regulated PTS system (Npr) [K02784]
  XM1_0543: Phosphotransferase system, mannose/fructose-specific component IIA [K02793; EC 2.7.1.191]
  ptsP (XM1_3828): fused PTS enzyme: PEP-protein phosphotransferase (enzyme I); GAF domain containing protein [K08484; EC 2.7.3.9]
  ptsN (XM1_1416): sugar-specific enzyme IIA component of PTS(Phosphotransferase system, phosphoenolpyruvate-dependent sugar EIIA 2,1-147) [K02806; EC 2.7.1.-]

Name of this pathway: Phosphotransferase system (PTS) - Magnetospirillum sp. XM-1
KEGG pathway magx02060
Class: Environmental Information Processing > Membrane transport
